Bradyrhizobium sp. 192

Carbohydrate-active enzymes of this genome, by CAZy family (locus or protein name [GenBank protein]).
Taxonomy ID: 2782660
Lineage: cellular organisms; Bacteria; Pseudomonadati; Pseudomonadota; Alphaproteobacteria; Hyphomicrobiales; Nitrobacteraceae; Bradyrhizobium; unclassified Bradyrhizobium
Glycoside Hydrolases (GH) in 49 proteins; GlycosylTransferases (GT) in 71 proteins; Polysaccharide Lyases (PL) in 1 proteins; Carbohydrate Esterases (CE) in 8 proteins; Carbohydrate-Binding Modules (CBM) in 9 proteins

GH1
  IVB24_29685 [UPJ56745.1]
GH3
  IVB24_36810 [UPJ58026.1]
  IVB24_20475 (NagZ) [UPJ55070.1]
GH5
  IVB24_05515 [UPJ59276.1]
GH10
  IVB24_11285 [UPJ60169.1]
GH13
  IVB24_03920 [UPJ58982.1]
  IVB24_11490 [UPJ61603.1]
  IVB24_03925 [UPJ58983.1]
  IVB24_30785 [UPJ56931.1]
  IVB24_32950 (TreY) [UPJ57323.1]
  IVB24_32925 [UPJ57318.1]
  IVB24_21535 [UPJ55260.1]
  IVB24_32930 (TreS) [UPJ57319.1]
GH15
  IVB24_32915 [UPJ57316.1]
GH16
  IVB24_37540 [UPJ61927.1]
GH17
  IVB24_20955 [UPJ61738.1]
GH17+GT2
  IVB24_20945 [UPJ55155.1]
GH19
  IVB24_22300 [UPJ55393.1]
GH23
  IVB24_14565 [UPJ60744.1]
  IVB24_24960 [UPJ55882.1]
  IVB24_26605 [UPJ56178.1]
  IVB24_12220 [UPJ60326.1]
  IVB24_20385 [UPJ55053.1]
  IVB24_24640 [UPJ61776.1]
  IVB24_39145 [UPJ62180.1]
  IVB24_32365 [UPJ57211.1]
GH39
  IVB24_12190 [UPJ60320.1]
GH71
  IVB24_11935 [UPJ60279.1]
GH77
  IVB24_32920 (MalQ) [UPJ57317.1]
GH88
  IVB24_38735 [UPJ62136.1]
GH102
  IVB24_02710 [UPJ58757.1]
GH103
  IVB24_32530 [UPJ57243.1]
  IVB24_22830 [UPJ55492.1]
  IVB24_20615 [UPJ55098.1]
  IVB24_35450 [UPJ57778.1]
  IVB24_18560 [UPJ54728.1]
  IVB24_07390 [UPJ59623.1]
  IVB24_12500 [UPJ60378.1]
GH130
  IVB24_24980 [UPJ55885.1]
GH176
  IVB24_14800 [UPJ60785.1]
GH186
  IVB24_12650 [UPJ61627.1]
GHnc
  IVB24_12175 [UPJ60317.1]
  IVB24_33320 [UPJ57394.1]
GT1
  IVB24_30360 [UPJ61849.1]
GT2
  IVB24_12505 [UPJ60379.1]
  IVB24_28930 [UPJ56607.1]
  IVB24_26280 [UPJ56120.1]
  IVB24_22080 [UPJ55353.1]
  IVB24_27000 [UPJ56249.1]
  IVB24_14370 [UPJ60710.1]
  IVB24_12645 (MdoH) [UPJ60405.1]
  IVB24_27230 [UPJ56292.1]
  IVB24_28920 [UPJ56605.1]
  IVB24_12575 [UPJ60391.1]
  IVB24_36615 [UPJ57987.1]
  IVB24_14330 [UPJ60702.1]
  IVB24_14280 [UPJ60693.1]
  IVB24_36415 [UPJ57953.1]
  IVB24_22725 [UPJ55472.1]
  IVB24_10355 (NodC) [UPJ60024.1]
  IVB24_36620 [UPJ57988.1]
  IVB24_34285 [UPJ57570.1]
GT4
  IVB24_28455 [UPJ56516.1]
  IVB24_24985 [UPJ55886.1]
  IVB24_14335 [UPJ60703.1]
  IVB24_12155 [UPJ60313.1]
  IVB24_13445 [UPJ60550.1]
  IVB24_12195 [UPJ60321.1]
  IVB24_14790 [UPJ60783.1]
  IVB24_11495 (fragment) [UPJ61604.1]
  IVB24_11965 [UPJ60285.1]
  IVB24_12185 [UPJ60319.1]
  IVB24_32280 [UPJ57195.1]
  IVB24_14365 [UPJ60709.1]
  IVB24_28580 [UPJ56539.1]
  IVB24_12200 [UPJ60322.1]
  IVB24_30950 [UPJ56957.1]
  IVB24_17440 [UPJ61278.1]
  IVB24_29000 [UPJ56620.1]
  IVB24_24205 [UPJ55750.1]
GT5
  IVB24_19425 (GlgA) [UPJ54884.1]
  IVB24_14920 (GlgA) [UPJ60808.1]
  IVB24_31410 (GlgA) [UPJ57033.1]
GT9
  IVB24_28575 (WaaF) [UPJ56538.1]
GT19
  IVB24_20065 (LpxB) [UPJ54994.1]
GT20
  IVB24_01065 [UPJ58461.1]
  IVB24_21105 [UPJ55183.1]
GT23
  IVB24_10385 [UPJ60030.1]
GT26
  IVB24_36635 [UPJ57991.1]
  IVB24_14285 [UPJ60694.1]
GT28
  IVB24_32090 (MurG) [UPJ61876.1]
GT30
  IVB24_36350 [UPJ57940.1]
GT32
  IVB24_01865 [UPJ58609.1]
GT35
  IVB24_38040 [UPJ58248.1]
GT39
  IVB24_12355 (fragment) [UPJ60352.1]
GT41
  IVB24_27160 [UPJ56279.1]
  IVB24_22020 [UPJ55341.1]
  IVB24_22025 [UPJ55342.1]
  IVB24_22030 [UPJ55343.1]
GT51
  IVB24_04130 (MtgA) [UPJ59022.1]
  IVB24_03965 [UPJ58990.1]
  IVB24_10285 [UPJ60015.1]
  IVB24_22095 (PbpC) [UPJ55356.1]
  IVB24_23130 [UPJ55548.1]
  IVB24_16500 [UPJ61102.1]
GT119
  IVB24_32095 (FtsW) [UPJ57160.1]
GT121
  IVB24_28560 [UPJ56535.1]
GTnc
  IVB24_11890 [UPJ60271.1]
  IVB24_14290 (WecB) [UPJ60695.1]
  IVB24_16315 [UPJ61069.1]
  IVB24_28550 [UPJ56533.1]
  IVB24_11920 [UPJ60276.1]
  IVB24_12845 [UPJ60440.1]
PL1
  IVB24_10530 [UPJ60048.1]
CE4
  IVB24_10350 (NodB) [UPJ60023.1]
  IVB24_35300 [UPJ57753.1]
  IVB24_25145 [UPJ55914.1]
  IVB24_23810 [UPJ55676.1]
  IVB24_25150 [UPJ55915.1]
  IVB24_29605 (PuuE) [UPJ56729.1]
  IVB24_02240 [UPJ58680.1]
CE11
  IVB24_32055 [UPJ57153.1]
CBM13
  IVB24_20070 [UPJ54995.1]
CBM48+GH13
  IVB24_32945 (TreZ) [UPJ57322.1]
  IVB24_32940 (GlgX) [UPJ57321.1]
  IVB24_30765 (TreZ) [UPJ61856.1]
  IVB24_19415 (GlgX) [UPJ54882.1]
  IVB24_32935 (GlgB) [UPJ57320.1]
  IVB24_19430 (TreZ) [UPJ61715.1]
CBM50
  IVB24_01250 [UPJ58494.1]
CBM50+CBM50
  IVB24_20530 [UPJ55081.1]